Organism: Allium sativum
Source: MapMan bin assignment (PLAZA 5.0)

C1-class protease (49):
Asa2G06213, Asa4G02726, Asa0G01099, Asa0G05951, Asa0G01518, Asa5G06106, Asa5G04589, Asa3G01997, Asa2G02085, Asa8G01293, Asa5G04578, Asa2G06627, Asa3G03693, Asa0G04224, Asa0G03782, Asa0G03202, Asa0G01540, Asa0G03198, Asa0G03204, Asa7G05790, Asa8G01296, Asa4G01721, Asa8G04376, Asa4G01720, Asa8G00061,
Asa0G02500, Asa4G02251, Asa6G00545, Asa6G02722, Asa4G05846, Asa5G04863, Asa7G04901, Asa4G05959, Asa8G04409, Asa6G02009, Asa4G02724, Asa4G02316, Asa0G00498, Asa2G05076, Asa4G02250, Asa2G06196, Asa2G01337, Asa0G03197, Asa0G05950, Asa0G04115, Asa7G06614, Asa0G03781, Asa4G05844, Asa0G05623

C2-class calcium-activated protease (1):
Asa3G01840

C13-class asparaginyl endopeptidase (11):
Asa1G04468, Asa6G05189, Asa0G00312, Asa7G06817, Asa2G03502, Asa2G03551, Asa3G03519, Asa4G01650, Asa4G01649, Asa1G04443, Asa1G04440

C15-class pyrrolidone-carboxylate (3):
Asa1G03796, Asa7G05833, Asa8G00213

C26-class gamma-glutamyl (8):
Asa0G04726, Asa0G05509, Asa2G02594, Asa5G01240, Asa5G01241, Asa5G05008, Asa6G07041, Asa7G00701

C50-class protease separase (1):
Asa6G04020

C97-class (10):
Asa5G04250, Asa0G03294, Asa7G03188, Asa1G02600, Asa5G03248, Asa8G05915, Asa5G00040, Asa4G05600, Asa5G00450, Asa5G02356

MapMan bin: Protein homeostasis > proteolysis > cysteine-type peptidase activities
Identifier: 19.4.1
Parent bin: Protein homeostasis > proteolysis
Child terms with annotated genes: Protein homeostasis > proteolysis > cysteine-type peptidase activities > C1-class protease (Papain) (49); Protein homeostasis > proteolysis > cysteine-type peptidase activities > C2-class calcium-activated protease (Phytocalpain) (1); Protein homeostasis > proteolysis > cysteine-type peptidase activities > C13-class asparaginyl endopeptidase (Legumain) (11); Protein homeostasis > proteolysis > cysteine-type peptidase activities > C15-class pyrrolidone-carboxylate peptidase (3); Protein homeostasis > proteolysis > cysteine-type peptidase activities > C26-class gamma-glutamyl peptidase (8); Protein homeostasis > proteolysis > cysteine-type peptidase activities > C50-class protease separase (AESP) (1); Protein homeostasis > proteolysis > cysteine-type peptidase activities > C97-class peptidase (PPPDE) (10)
